Vesicle trafficking > post-Golgi trafficking > clathrin coated vesicle (CCV) machinery > AP-2 cargo adaptor complex > large subunit alpha (AP2A)
Glycine max, MapMan bin assignment (PLAZA 5.0)

Identifier: 22.3.1.3.1
Parent bin: Vesicle trafficking > post-Golgi trafficking > clathrin coated vesicle (CCV) machinery > AP-2 cargo adaptor complex

Genes assigned to this bin (2):
- LOC100793930 (AP-2 complex subunit alpha-1)
- LOC100798273 (AP-2 complex subunit alpha-1)
